Organism: Methanocaldococcus lauensis. Proteins placed by automatic annotation (unreviewed entries).

Sub-pathway: glycine from L-serine
Step 1 of 1. Genes: glyA (MLAUSG7_1556, A0A8D6SYX8)
  5,10-methylenetetrahydromethanopterin + glycine + H2O = 5,6,7,8-tetrahydromethanopterin + L-serine [RHEA:47104]

Pathway: glycine biosynthesis (amino-acid biosynthesis) in Methanocaldococcus lauensis.
